L-lysine biosynthesis via DAP pathway in Rhodanobacter thiooxydans

Class: Amino-acid biosynthesis. Proteins placed by automatic annotation (unreviewed entries).

Sub-pathway: (S)-tetrahydrodipicolinate from L-aspartate
Step 2 of 4: aspartate-semialdehyde dehydrogenase (EC 1.2.1.11). Genes: asd (RHOFW104T7_15110, A0A154QG46)
  L-aspartate 4-semialdehyde + phosphate + NADP(+) = 4-phospho-L-aspartate + NADPH + H(+) [RHEA:24284]
Step 3 of 4: 4-hydroxy-tetrahydrodipicolinate synthase (EC 4.3.3.7). Genes: dapA (RHOFW104T7_03150, A0A154QCL4)
  L-aspartate 4-semialdehyde + pyruvate = (2S,4S)-4-hydroxy-2,3,4,5-tetrahydrodipicolinate + H2O + H(+) [RHEA:34171]
Step 4 of 4: 4-hydroxy-tetrahydrodipicolinate reductase (EC 1.17.1.8). Genes: dapB (RHOFW104T7_17465, A0A154QEA3)
  (S)-2,3,4,5-tetrahydrodipicolinate + NADP(+) + H2O = (2S,4S)-4-hydroxy-2,3,4,5-tetrahydrodipicolinate + NADPH + H(+) [RHEA:35331]
  (S)-2,3,4,5-tetrahydrodipicolinate + NAD(+) + H2O = (2S,4S)-4-hydroxy-2,3,4,5-tetrahydrodipicolinate + NADH + H(+) [RHEA:35323]

Sub-pathway: LL-2,6-diaminopimelate from (S)-tetrahydrodipicolinate (succinylase route)
Step 1 of 3: 2,3,4,5-tetrahydropyridine-2,6-dicarboxylate N-succinyltransferase (EC 2.3.1.117). Genes: dapD (RHOFW104T7_08045, A0A154QK68)
  (S)-2,3,4,5-tetrahydrodipicolinate + succinyl-CoA + H2O = (S)-2-succinylamino-6-oxoheptanedioate + CoA [RHEA:17325]
Step 3 of 3: succinyl-diaminopimelate desuccinylase (EC 3.5.1.18). Genes: dapE (RHOFW104T7_08060, A0A154QKE0)
  N-succinyl-(2S,6S)-2,6-diaminopimelate + H2O = (2S,6S)-2,6-diaminopimelate + succinate [RHEA:22608]

Sub-pathway: DL-2,6-diaminopimelate from LL-2,6-diaminopimelate
Step 1 of 1: diaminopimelate epimerase (EC 5.1.1.7). Genes: dapF (RHOFW104T7_12360, A0A154QI41)
  (2S,6S)-2,6-diaminopimelate = meso-2,6-diaminopimelate [RHEA:15393]

Sub-pathway: L-lysine from DL-2,6-diaminopimelate
Step 1 of 1: diaminopimelate decarboxylase (EC 4.1.1.20). Genes: lysA (RHOFW104T7_08530, A0A154QJV4)
  meso-2,6-diaminopimelate + H(+) = L-lysine + CO2 [RHEA:15101]

Not placed at a step:
Other members. Genes: RHOFW104T7_08915 (A0A154QJX8)
